Organism: Triticum dicoccoides
Source: MapMan bin assignment (PLAZA 5.0)

Genes assigned to this bin (17):
LOC119328914, LOC119332135, LOC119336022, LOC119354201, LOC119354203, LOC119354204, LOC119363366, LOC119363368, LOC119369010, TRIDC1AG016480, TRIDC1BG018420, TRIDC2AG027540, TRIDC2AG027560, TRIDC2AG081390, TRIDC2BG031610, TRIDC2BG031630, TRIDC2BG031650

MapMan bin: Cell wall organisation > hemicellulose > mixed-linked glucan > D-glucan synthase (CSLF)
Identifier: 21.2.4.1
Parent bin: Cell wall organisation > hemicellulose > mixed-linked glucan
